One subsystem of EMBL GEMs Oenococcus kitaharae DSM 17330, a genome-scale metabolic model of Oenococcus kitaharae DSM 17330: 74 reactions and 33 genes.
The model file names no subsystems; reactions are grouped by the subsystem or pathway that their identifiers have in BiGG, VMH, KEGG or MetaCyc, so a group may be only a fragment of its pathway.

- 2',3'-Cyclic CMP + H2O → 3'-cmp + H+ in the periplasm. 2',3'-cyclic-nucleotide phosphodiesterase (CMP) (periplasm) (EC 3.1.4.16), encoded by OKIT_RS01730 [WP_007744779_1].
- 3'-cmp + H2O → Cytidine + Phosphate in the periplasm. 3'-nucleotidase (CMP) (periplasm) (EC 3.1.3.6), encoded by OKIT_RS01730 [WP_007744779_1].
- 2',3'-Cyclic AMP + H2O → 3'-AMP + H+ in the periplasm. 2',3'-cyclic-nucleotide phosphodiesterase (AMP) (periplasm) (EC 3.1.4.16), encoded by OKIT_RS01730 [WP_007744779_1].
- 3'-AMP + H2O → Adenosine + Phosphate in the periplasm. 3'-nucleotidase (AMP) (periplasm) (EC 3.1.3.6), encoded by OKIT_RS01730 [WP_007744779_1].
- 2',3'-Cyclic GMP + H2O → 3'-GMP + H+ in the periplasm. 2',3'-cyclic-nucleotide phosphodiesterase (GMP) (periplasm) (EC 3.1.4.16), encoded by OKIT_RS01730 [WP_007744779_1].
- 3'-GMP + H2O → Guanosine + Phosphate in the periplasm. 3'-nucleotidase (GMP) (periplasm) (EC 3.1.3.6), encoded by OKIT_RS01730 [WP_007744779_1].
- Adenine + H+ + H2O → Hypoxanthine + Ammonium in the cytosol. Adenine deaminase (EC 3.5.4.2), encoded by ade [WP_028291825_1].
- Hypoxanthine + 5-Phospho-alpha-D-ribose 1-diphosphate → IMP + Diphosphate in the cytosol. Hypoxanthine phosphoribosyltransferase (Hypoxanthine) (EC 2.4.2.8), encoded by hpt [WP_007744714_1].
- Inosine + Phosphate ⇌ Hypoxanthine + Alpha-D-Ribose 1-phosphate in the cytosol. Purine-nucleoside phosphorylase (Inosine) (EC 2.4.2.15), no gene assigned.
- Guanosine + Phosphate ⇌ Guanine + Alpha-D-Ribose 1-phosphate in the cytosol. Purine-nucleoside phosphorylase (Guanosine) (EC 2.4.2.15), no gene assigned.
- Guanine + H+ + H2O → Ammonium + Xanthine in the cytosol. Guanine deaminase (EC 3.5.4.3), encoded by OKIT_RS05555 [WP_028291761_1].
- H2O + NAD+ + Xanthine → H+ + NADH + Urate in the cytosol. Xanthine dehydrogenase (EC 1.17.1.4), no gene assigned.
- 5-Phospho-alpha-D-ribose 1-diphosphate + Xanthine → Diphosphate + Xanthosine 5'-phosphate in the cytosol. Xanthine phosphoribosyltransferase (EC 2.4.2.8), encoded by WP_007746157.1.
- H2O + Xanthosine 5'-phosphate → Phosphate + Xanthosine in the cytosol. 5'-nucleotidase (XMP) (EC 3.1.3.5), encoded by OKIT_RS01730 [WP_007744779_1].
- H2O + Xanthosine → D-Ribose + Xanthine in the cytosol. Xanthosine hydrolase (EC 3.2.2.1), encoded by rihC [WP_007744758_1].
- Guanine + 5-Phospho-alpha-D-ribose 1-diphosphate → GMP + Diphosphate in the cytosol. Guanine phosphoribosyltransferase (EC 2.4.2.8), encoded by hpt [WP_007744714_1] or OKIT_RS06785 [WP_007746406_1].
- ATP + GMP ⇌ ADP + GDP in the cytosol. Guanylate kinase (GMP:ATP) (EC 2.7.4.8), encoded by WP_007746145.1 or OKIT_RS09020 [WP_028291771_1].
- GMP + H2O → Guanosine + Phosphate in the cytosol. 5'-nucleotidase (GMP) (EC 3.1.3.5), encoded by OKIT_RS01730 [WP_007744779_1].
- Deoxyguanosine + Phosphate ⇌ 2-Deoxy-D-ribose 1-phosphate + Guanine in the cytosol. Purine-nucleoside phosphorylase (Deoxyguanosine) (EC 2.4.2.4), no gene assigned.
- Deoxyuridine + Phosphate ⇌ 2-Deoxy-D-ribose 1-phosphate + Uracil in the cytosol. Deoxyuridine phosphorylase (EC 2.4.2.4), no gene assigned.
- 5-Phospho-alpha-D-ribose 1-diphosphate + Uracil → Diphosphate + UMP in the cytosol. Uracil phosphoribosyltransferase (EC 2.4.2.9), encoded by upp [WP_007744420_1].
- H2O + UMP → Phosphate + Uridine in the cytosol. 5'-nucleotidase (UMP) (EC 3.1.3.5), encoded by OKIT_RS01730 [WP_007744779_1].
- ATP + Uridine → ADP + H+ + UMP in the cytosol. Uridine kinase  ATPUridine (EC 2.7.1.48), encoded by udk [WP_007746447_1].
- ATP + UMP ⇌ ADP + UDP in the cytosol. UMP kinase (EC 2.7.4.4), encoded by pyrH [WP_007746539_1] or WP_028291716.1.
- GTP + Uridine → GDP + H+ + UMP in the cytosol. Uridine kinase (GTP:Uridine) (EC 2.7.1.48), encoded by udk [WP_007746447_1].
- AMP + ATP ⇌ 2 ADP in the cytosol. Adenylate kinase (EC 2.7.4.3), encoded by OKIT_RS05155 [WP_007745890_1].
- AMP + GTP ⇌ ADP + GDP in the cytosol. Adentylate kinase (GTP) (EC 2.7.4.4), encoded by OKIT_RS05155 [WP_007745890_1].
- ADPribose + H2O → AMP + 2 H+ + Alpha-D-Ribose 5-phosphate in the cytosol. ADPribose diphosphatase (EC 3.6.1.13), encoded by OKIT_RS01260 [WP_007744619_1] or OKIT_RS04665 [WP_007745751_1] or OKIT_RS08385 [WP_007746918_1].
- Adenine + 5-Phospho-alpha-D-ribose 1-diphosphate → AMP + Diphosphate in the cytosol. Adenine phosphoribosyltransferase (EC 2.4.2.8), encoded by purR [WP_007744347_1] or OKIT_RS06785 [WP_007746406_1].
- ATP + H+ + H2O → ITP + Ammonium in the cytosol. ATP amine hydrolysis (spontaneous) (EC 3.5.4.18), spontaneous (no gene).
- AMP + ITP ⇌ ADP + IDP in the cytosol. Adentylate kinase (ITP), encoded by OKIT_RS05155 [WP_007745890_1].
- H2O + ITP → H+ + IDP + Phosphate in the cytosol. Nucleoside-triphosphatase (ITP) (EC 3.6.1.5), encoded by WP_081466757.1.
- H2O + ITP → H+ + IMP + Diphosphate in the cytosol. Nucleoside triphosphate pyrophosphorylase (itp) (EC 3.6.1.8), encoded by rdgB [WP_007745460_1].
- Cytosine + H+ + H2O → Ammonium + Uracil in the cytosol. Cytosine deaminase (EC 3.5.4.1), encoded by OKIT_RS08915 [WP_007747217_1].
- ATP + CMP ⇌ ADP + CDP in the cytosol. Cytidylate kinase (CMP) (EC 2.7.4.25), encoded by WP_028291716.1.
- CDP + Reduced thioredoxin → DCDP + H2O + Oxidized thioredoxin in the cytosol. Ribonucleoside-diphosphate reductase (CDP) (EC 1.17.4.1), encoded by OKIT_RS00865 [WP_007744485_1] or (nrdF [WP_007744794_1] and nrdE [WP_007744796_1]).
- ATP + DCMP ⇌ ADP + DCDP in the cytosol. Cytidylate kinase (dCMP) (EC 2.7.4.25), encoded by WP_028291716.1.
- ATP + DAMP ⇌ ADP + DADP in the cytosol. Deoxyadenylate kinase (EC 2.7.4.3), encoded by OKIT_RS05155 [WP_007745890_1] or OKIT_RS07020 [WP_007746483_1].
- ATP + DGMP ⇌ ADP + DGDP in the cytosol. Deoxyguanylate kinase (dGMP:ATP) (EC 2.7.4.8), encoded by WP_007746145.1 or OKIT_RS09020 [WP_028291771_1].
- ATP + DGDP ⇌ ADP + DGTP in the cytosol. Nucleoside-diphosphate kinase (ATP:dGDP) (EC 2.7.4.6), no gene assigned.
- GTP + H+ + H2O → Ammonium + XTP in the cytosol. GTP amine hydrolysis (spontaneous), spontaneous (no gene).
- H2O + XTP → H+ + Diphosphate + Xanthosine 5'-phosphate in the cytosol. Nucleoside triphosphate pyrophosphorylase (xtp) (EC 3.6.1.66), encoded by rdgB [WP_007745460_1].
- H2O + Inosine → Hypoxanthine + D-Ribose in the cytosol. Inosine hydrolase (EC 3.2.2.8), encoded by rihC [WP_007744758_1].
- ATP + UDP ⇌ ADP + UTP in the cytosol. Nucleoside-diphosphate kinase (ATP:UDP) (EC 2.7.4.6), no gene assigned.
- Reduced thioredoxin + UTP → DUTP + H2O + Oxidized thioredoxin in the cytosol. Ribonucleoside triphosphate reductase  UTP (EC 1.17.4.2), encoded by nrdD [WP_007745300_1].
- DUTP + H2O → DUMP + H+ + Diphosphate in the cytosol. DUTP diphosphatase (EC 3.6.1.23), encoded by OKIT_RS03780 [WP_028291884_1].
- DUMP + H2O → Deoxyuridine + Phosphate in the cytosol. 5'-nucleotidase (dUMP) (EC 3.1.3.89), encoded by OKIT_RS01730 [WP_007744779_1].
- ATP + Deoxyuridine → ADP + DUMP + H+ in the cytosol. Deoxyuridine kinase (ATP:Deoxyuridine) (EC 2.7.1.21), encoded by OKIT_RS00740 [WP_007744443_1].
- DUMP + 5,10-Methylenetetrahydrofolate → 7,8-Dihydrofolate + DTMP in the cytosol. Thymidylate synthase (EC 2.1.1.45), encoded by OKIT_RS08160 [WP_007746830_1].
- ATP + DTMP ⇌ ADP + DTDP in the cytosol. DTMP kinase (EC 2.7.4.9), encoded by tmk [WP_007747207_1].
- ATP + DTDP ⇌ ADP + DTTP in the cytosol. Nucleoside-diphosphate kinase (ATP:dTDP) (EC 2.7.4.6), no gene assigned.
- DTMP + H2O → Phosphate + Thymidine in the cytosol. 5'-nucleotidase (dTMP) (EC 3.1.3.89), encoded by OKIT_RS01730 [WP_007744779_1].
- ATP + Thymidine → ADP + DTMP + H+ in the cytosol. Thymidine kinase (ATP:thymidine) (EC 2.7.1.21), encoded by OKIT_RS00740 [WP_007744443_1].
- ATP + DUMP ⇌ ADP + DUDP in the cytosol. Uridylate kinase (dUMP) (EC 2.7.4.9), encoded by pyrH [WP_007746539_1] or tmk [WP_007747207_1] or WP_028291716.1.
- ATP + H+ + Nicotinate D-ribonucleotide ⇌ Deamino-NAD+ + Diphosphate in the cytosol. Nicotinate-nucleotide adenylyltransferase (EC 2.7.7.18), encoded by nadD [WP_007746631_1].
- DCMP + H2O → Deoxycytidine + Phosphate in the cytosol. 5'-nucleotidase (dCMP) (EC 3.1.3.89), encoded by OKIT_RS01730 [WP_007744779_1].
- Deoxycytidine + H+ + H2O → Deoxyuridine + Ammonium in the cytosol. Deoxycytidine deaminase (EC 3.5.4.5), encoded by cdd [WP_007745213_1].
- CMP + H2O → Cytidine + Phosphate in the cytosol. 5'-nucleotidase (CMP) (EC 3.1.3.91), encoded by OKIT_RS01730 [WP_007744779_1].
- Cytidine + H+ + H2O → Ammonium + Uridine in the cytosol. Cytidine deaminase (EC 3.5.4.5), encoded by cdd [WP_007745213_1].
- ATP + Cytidine → ADP + CMP + H+ in the cytosol. ATP:cytidine 5'-phosphotransferase (EC 2.7.1.48), encoded by udk [WP_007746447_1].
- Cytidine + GTP → CMP + GDP + H+ in the cytosol. Cytidine kinase (GTP) (EC 2.7.1.48), encoded by udk [WP_007746447_1].
- DAMP + H2O → Deoxyadenosine + Phosphate in the cytosol. 5'-nucleotidase (dAMP) (EC 3.1.3.89), encoded by OKIT_RS01730 [WP_007744779_1].
- AMP + H2O → Adenosine + Phosphate in the cytosol. 5'-nucleotidase (AMP) (EC 3.1.3.5), encoded by OKIT_RS01730 [WP_007744779_1].
- Adenosine + ATP → ADP + AMP + H+ in the cytosol. Adenosine kinase (EC 2.7.1.74), encoded by OKIT_RS04190 [WP_007745606_1].
- DGMP + H2O → Deoxyguanosine + Phosphate in the cytosol. 5'-nucleotidase (dGMP) (EC 3.1.3.89), encoded by OKIT_RS01730 [WP_007744779_1].
- GTP + H2O → GDP + H+ + Phosphate in the cytosol. Nucleoside-triphosphatase (GTP) (EC 3.6.5.6), encoded by WP_081466757.1.
- CTP + H2O → CDP + H+ + Phosphate in the cytosol. Nucleoside-triphosphatase (CTP) (EC 3.6.1.5), encoded by WP_081466757.1.
- GDP + H+ + Phosphoenolpyruvate → GTP + Pyruvate in the cytosol. Pyruvate kinase(3) (EC 2.7.1.40), no gene assigned.
- ADP + Reduced thioredoxin → DADP + H2O + Oxidized thioredoxin in the cytosol. Ribonucleoside-diphosphate reductase (ADP) (EC 1.17.4.1), encoded by OKIT_RS00865 [WP_007744485_1].
- GDP + Reduced thioredoxin → DGDP + H2O + Oxidized thioredoxin in the cytosol. Ribonucleoside-diphosphate reductase (GDP) (EC 1.17.4.1), encoded by OKIT_RS00865 [WP_007744485_1] or (nrdF [WP_007744794_1] and nrdE [WP_007744796_1]).
- Reduced thioredoxin + UDP → DUDP + H2O + Oxidized thioredoxin in the cytosol. Ribonucleoside-diphosphate reductase (UDP) (EC 1.17.4.1), encoded by OKIT_RS00865 [WP_007744485_1].
- ATP + Reduced thioredoxin → DATP + H2O + Oxidized thioredoxin in the cytosol. Ribonucleoside triphosphate reductase  ATP (EC 1.17.4.2), encoded by nrdD [WP_007745300_1].
- GTP + Reduced thioredoxin → DGTP + H2O + Oxidized thioredoxin in the cytosol. Ribonucleoside triphosphate reductase  GTP (EC 1.17.4.2), encoded by nrdD [WP_007745300_1].
- CTP + Reduced thioredoxin → DCTP + H2O + Oxidized thioredoxin in the cytosol. Ribonucleoside triphosphate reductase  CTP (EC 1.17.4.2), encoded by nrdD [WP_007745300_1].

Subsystem: Nucleotide Salvage Pathway